Organism: Oxynema aestuarii AP17, genome GCF_012295525.1 (Cyanobacteriota); 1 of 7 orthologous groups of one pathway present.

- DotG, Type IVB secretion/DNA transfer system protein DotG/IcmE, contains pentapeptide repeats (COG1357): HCG48_RS00565 (WP_168567426.1, 261 aa), HCG48_RS01070 (WP_168567508.1, 269 aa), HCG48_RS01585 (WP_168567593.1, 179 aa), HCG48_RS02370 (WP_168567729.1, 261 aa), HCG48_RS02530 (WP_210437153.1, 346 aa), HCG48_RS02665 (WP_168567776.1, 537 aa), HCG48_RS03500 (WP_168567916.1, 193 aa), HCG48_RS03510 (WP_168567918.1, 313 aa), HCG48_RS03530 (WP_168567921.1, 460 aa), HCG48_RS04515 (WP_168568089.1, 167 aa), HCG48_RS04640 (WP_168571741.1, 267 aa), HCG48_RS05600 (WP_168568267.1, 285 aa), HCG48_RS05665 (WP_246259931.1, 172 aa), HCG48_RS06375 (WP_168571775.1, 334 aa), HCG48_RS07360 (WP_168568571.1, 553 aa), HCG48_RS07760 (WP_168568643.1, 301 aa), HCG48_RS07870 (WP_168568661.1, 216 aa), HCG48_RS09450 (WP_210437205.1, 443 aa), HCG48_RS09755 (WP_168568987.1, 519 aa), HCG48_RS09760 (WP_168568988.1, 521 aa), HCG48_RS09945 (WP_168569022.1, 312 aa), HCG48_RS10860 (WP_168569182.1, 220 aa), HCG48_RS10880 (WP_168569185.1, 356 aa), HCG48_RS11255 (WP_168569231.1, 279 aa), HCG48_RS11595 (WP_168569293.1, 176 aa), HCG48_RS11755 (WP_168569322.1, 460 aa), HCG48_RS12085 (WP_168569382.1, 772 aa), HCG48_RS12240 (WP_168569412.1, 327 aa), HCG48_RS13340 (WP_168569596.1, 181 aa), HCG48_RS15470 (WP_168569959.1, 510 aa), HCG48_RS15655 (WP_168569990.1, 237 aa), HCG48_RS17860 (WP_168570359.1, 189 aa), HCG48_RS18105 (WP_168570402.1, 273 aa), HCG48_RS18340 (WP_168570440.1, 190 aa), HCG48_RS18615 (WP_168570492.1, 169 aa), HCG48_RS20125 (WP_168570761.1, 176 aa), HCG48_RS20685 (WP_168570859.1, 453 aa), HCG48_RS20740 (WP_168570869.1, 151 aa), HCG48_RS21185 (WP_168570948.1, 176 aa), HCG48_RS21270 (WP_168570963.1, 179 aa), HCG48_RS21445 (WP_168570995.1, 200 aa), HCG48_RS21830 (WP_168571058.1, 139 aa), HCG48_RS22475 (WP_210437109.1, 152 aa), HCG48_RS23030 (WP_168571261.1, 203 aa), HCG48_RS23035 (WP_168571262.1, 185 aa), HCG48_RS23225 (WP_168571297.1, 692 aa), HCG48_RS23400 (WP_168571327.1, 332 aa), HCG48_RS24265 (WP_168571475.1, 154 aa), HCG48_RS24625 (WP_168571539.1, 258 aa), HCG48_RS25290 (WP_168571648.1, 296 aa), HCG48_RS25990 (WP_246260029.1, 406 aa)
Not found in this genome: DotC (COG6034), DotD (COG6035), DotE (COG6036), DotF (COG6037), DotH (COG6038), DotN (COG6039)

Pathway or system: Type IVB secretion/DNA transfer system.
